S-adenosylmethioninamine biosynthesis in Mesocestoides corti

Class: Amine and polyamine biosynthesis. Proteins placed by automatic annotation (unreviewed entries).

Sub-pathway: S-adenosylmethioninamine from S-adenosyl-L-methionine
Step 1 of 1: adenosylmethionine decarboxylase (EC 4.1.1.50). Genes: MCOS_LOCUS3319 (A0A0R3U8U0)
  S-adenosyl-L-methionine + H(+) = S-adenosyl 3-(methylsulfanyl)propylamine + CO2 [RHEA:15981]
